Organism: Laccaria bicolor S238N-H82. Proteins placed by automatic annotation (unreviewed entries).

Other members. Genes: LACBIDRAFT_178543 (B0D405)

Pathway: L-alanine degradation via transaminase pathway (amino-acid degradation) in Laccaria bicolor S238N-H82.
